Membrane Lipid Metabolism in Pelagicola litorisediminis CECT 8287
Subsystem of EMBL GEMs Pelagicola litorisediminis CECT 8287, a genome-scale metabolic model of Pelagicola litorisediminis CECT 8287. It holds 57 reactions and 31 genes.
The model file names no subsystems; reactions are grouped by the subsystem or pathway that their identifiers have in BiGG, VMH, KEGG or MetaCyc, so a group may be only a fragment of its pathway.

1. Acyl-CoA dehydrogenase (butanoyl-CoA), EC 1.3.99.3
   Butanoyl-CoA + FAD <=> Crotonoyl-CoA + FADH2  (cytosol)
   Genes: WP_085890410.1 or WP_085892542.1 or WP_085893322.1

2. 3-hydroxyacyl-CoA dehydratase (3-hydroxybutanoyl-CoA), EC 4.2.1.55
   (S)-3-Hydroxybutanoyl-CoA <=> Crotonoyl-CoA + H2O  (cytosol)
   Genes: WP_085890639.1 or WP_085890790.1 or WP_085891422.1 or WP_085892115.1 or WP_085892651.1

3. Acyl-CoA dehydrogenase (hexanoyl-CoA), EC 1.3.99.3
   FAD + Hexanoyl-CoA (n-C6:0CoA) <=> FADH2 + Trans-Hex-2-enoyl-CoA  (cytosol)
   Genes: WP_085890410.1 or WP_085892542.1 or WP_085893322.1

4. 3-hydroxyacyl-CoA dehydratase (3-hydroxyhexanoyl-CoA), EC 4.2.1.74
   (S)-3-Hydroxyhexanoyl-CoA <=> H2O + Trans-Hex-2-enoyl-CoA  (cytosol)
   Genes: WP_085890639.1 or WP_085890790.1 or WP_085891422.1 or WP_085892115.1 or WP_085892651.1 or WP_085894038.1

5. Acyl-CoA dehydrogenase (octanoyl-CoA), EC 1.3.99.3
   FAD + Octanoyl-CoA (n-C8:0CoA) <=> FADH2 + Trans-Oct-2-enoyl-CoA  (cytosol)
   Genes: WP_085890410.1 or WP_085892542.1 or WP_085893322.1

6. 3-hydroxyacyl-CoA dehydratase (3-hydroxyoctanoyl-CoA), EC 4.2.1.74
   (S)-3-Hydroxyoctanoyl-CoA <=> H2O + Trans-Oct-2-enoyl-CoA  (cytosol)
   Genes: WP_085890639.1 or WP_085890790.1 or WP_085891422.1 or WP_085892115.1 or WP_085892651.1 or WP_085894038.1

7. Acyl-CoA dehydrogenase (dodecanoyl-CoA), EC 1.3.99.3
   Dodecanoyl-CoA (n-C12:0CoA) + FAD => Trans-Dodec-2-enoyl-CoA + FADH2  (cytosol)
   Genes: WP_085890410.1 or WP_085892542.1 or WP_085893322.1

8. 3-hydroxyacyl-CoA dehydratase (3-hydroxydodecanoyl-CoA), EC 4.2.1.74
   (S)-3-Hydroxydodecanoyl-CoA <=> Trans-Dodec-2-enoyl-CoA + H2O  (cytosol)
   Genes: WP_085890639.1 or WP_085890790.1 or WP_085891422.1 or WP_085892115.1 or WP_085892651.1

9. Acyl-CoA dehydrogenase (tetradecanoyl-CoA), EC 1.3.99.3
   FAD + Tetradecanoyl-CoA (n-C14:0CoA) <=> FADH2 + Trans-Tetradec-2-enoyl-CoA  (cytosol)
   Genes: WP_085890410.1 or WP_085892542.1 or WP_085893322.1

10. 3-cis-2-trans-enoyl-CoA isomerase, EC 5.3.3.8
   Tetradecenoyl-CoA (n-C14:1CoA) <=> Trans-Tetradec-2-enoyl-CoA  (cytosol)
   Genes: WP_085890639.1 or WP_085891422.1 or WP_085892115.1

11. 3-hydroxyacyl-CoA dehydratase (3-hydroxytetradecanoyl-CoA), EC 4.2.1.74
   (S)-3-Hydroxytetradecanoyl-CoA <=> H2O + Trans-Tetradec-2-enoyl-CoA  (cytosol)
   Genes: WP_085890639.1 or WP_085890790.1 or WP_085891422.1 or WP_085892115.1 or WP_085892651.1 or WP_085894038.1

12. Acyl-CoA dehydrogenase (octadecanoyl-CoA)
   FAD + Stearoyl-CoA (n-C18:0CoA) <=> FADH2 + Trans-Octadec-2-enoyl-CoA  (cytosol)
   Genes: WP_085890410.1 or WP_085892542.1 or WP_085893322.1

13. 3-cis-2-trans-enoyl-CoA isomerase, EC 5.3.3.8
   Octadecenoyl-CoA (n-C18:1CoA) <=> Trans-Octadec-2-enoyl-CoA  (cytosol)
   Genes: WP_085890639.1 or WP_085891422.1 or WP_085892115.1

14. 3-hydroxyacyl-CoA dehydratase (3-hydroxyoctadecanoyl-CoA), EC 4.2.1.134
   (S)-3-Hydroxyoctadecanoyl-CoA <=> H2O + Trans-Octadec-2-enoyl-CoA  (cytosol)
   Genes: WP_085890639.1 or WP_085890790.1 or WP_085891422.1 or WP_085892115.1

15. 3-cis-2-trans-enoyl-CoA isomerase, EC 5.3.3.8
   Hexadecenoyl-CoA (n-C16:1CoA) <=> Trans-Hexadec-2-enoyl-CoA  (cytosol)
   Genes: WP_085890639.1 or WP_085891422.1 or WP_085892115.1

16. Acyl-CoA dehydrogenase (hexadecanoyl-CoA), EC 1.3.99.3
   FAD + Palmitoyl-CoA (n-C16:0CoA) <=> FADH2 + Trans-Hexadec-2-enoyl-CoA  (cytosol)
   Genes: WP_085890410.1 or WP_085892542.1 or WP_085893322.1

17. 3-hydroxyacyl-CoA dehydratase (3-hydroxyhexadecanoyl-CoA), EC 4.2.1.74
   (S)-3-Hydroxyhexadecanoyl-CoA <=> H2O + Trans-Hexadec-2-enoyl-CoA  (cytosol)
   Genes: WP_085890639.1 or WP_085890790.1 or WP_085891422.1 or WP_085892115.1 or WP_085892651.1 or WP_085894038.1

18. Acetyl-CoA C-acetyltransferase, EC 2.3.1.9
   2 Acetyl-CoA <=> Acetoacetyl-CoA + CoA  (cytosol)
   Genes: WP_085891107.1 or WP_085891202.1 or WP_085892546.1

19. 3-hydroxyacyl-CoA dehydrogenase (acetoacetyl-CoA), EC 1.1.1.35
   Acetoacetyl-CoA + H+ + NADH <=> (S)-3-Hydroxybutanoyl-CoA + NAD+  (cytosol)
   Genes: WP_085890790.1 or WP_085891639.1 or WP_085892831.1

20. 3-hydroxyacyl-CoA dehydrogenase (acetoacetyl-CoA), EC 1.1.1.35
   (S)-3-Hydroxybutanoyl-CoA + NAD+ => Acetoacetyl-CoA + H+ + NADH  (cytosol)
   Genes: WP_085890732.1 or WP_085890790.1

21. 3-ketoacyl-CoA thiolase, EC 2.3.1.9
   Acetoacetyl-CoA + CoA => 2 Acetyl-CoA  (cytosol)
   Genes: WP_085891604.1

22. Acetyl-CoA C-acyltransferase (butanoyl-CoA) (r), EC 2.3.1.9
   Acetyl-CoA + Butanoyl-CoA <=> 3-Oxohexanoyl-CoA + CoA  (cytosol)
   Genes: WP_085891202.1 or WP_085892546.1

23. 3-hydroxyacyl-CoA dehydrogenase (3-oxohexanoyl-CoA), EC 1.1.1.35
   3-Oxohexanoyl-CoA + H+ + NADH <=> (S)-3-Hydroxyhexanoyl-CoA + NAD+  (cytosol)
   Genes: WP_085890790.1 or WP_085891639.1 or WP_085892831.1

24. 3-hydroxyacyl-CoA dehydrogenase (3-oxohexanoyl-CoA), EC 1.1.1.35
   (S)-3-Hydroxyhexanoyl-CoA + NAD+ => 3-Oxohexanoyl-CoA + H+ + NADH  (cytosol)
   Genes: WP_085890732.1 or WP_085890790.1

25. Acetyl-CoA C-acyltransferase (hexanoyl-CoA) (r), EC 2.3.1.9
   Acetyl-CoA + Hexanoyl-CoA (n-C6:0CoA) <=> 3-Oxooctanoyl-CoA + CoA  (cytosol)
   Genes: WP_085892546.1

26. 3-hydroxyacyl-CoA dehydrogenase (3-oxooctanoyl-CoA), EC 1.1.1.35
   3-Oxooctanoyl-CoA + H+ + NADH <=> (S)-3-Hydroxyoctanoyl-CoA + NAD+  (cytosol)
   Genes: WP_085890790.1 or WP_085891639.1 or WP_085892831.1

27. 3-hydroxyacyl-CoA dehydrogenase (3-oxooctanoyl-CoA), EC 1.1.1.35
   (S)-3-Hydroxyoctanoyl-CoA + NAD+ => 3-Oxooctanoyl-CoA + H+ + NADH  (cytosol)
   Genes: WP_085890732.1 or WP_085890790.1

28. Acetyl-CoA C-acyltransferase (octanoyl-CoA) (r), EC 2.3.1.9
   Acetyl-CoA + Octanoyl-CoA (n-C8:0CoA) <=> 3-Oxodecanoyl-CoA + CoA  (cytosol)
   Genes: WP_085892546.1

29. 3-hydroxyacyl-CoA dehydrogenase (3-oxodecanoyl-CoA), EC 1.1.1.35
   3-Oxodecanoyl-CoA + H+ + NADH <=> (S)-3-Hydroxydecanoyl-CoA + NAD+  (cytosol)
   Genes: WP_085890790.1 or WP_085891639.1 or WP_085892831.1

30. 3-hydroxyacyl-CoA dehydratase (3-hydroxydecanoyl-CoA), EC 4.2.1.74
   (S)-3-Hydroxydecanoyl-CoA <=> Trans-Dec-2-enoyl-CoA + H2O  (cytosol)
   Genes: WP_085890639.1 or WP_085890790.1 or WP_085891422.1 or WP_085892115.1 or WP_085892651.1 or WP_085894038.1

31. Acyl-CoA dehydrogenase (decanoyl-CoA), EC 1.3.99.3
   Decanoyl-CoA (n-C10:0CoA) + FAD <=> Trans-Dec-2-enoyl-CoA + FADH2  (cytosol)
   Genes: WP_085890410.1 or WP_085892542.1 or WP_085893322.1

32. 3-hydroxyacyl-CoA dehydrogenase (3-oxodecanoyl-CoA), EC 1.1.1.35
   (S)-3-Hydroxydecanoyl-CoA + NAD+ => 3-Oxodecanoyl-CoA + H+ + NADH  (cytosol)
   Genes: WP_085890732.1 or WP_085890790.1

33. Acetyl-CoA C-acyltransferase (dodecanoyl-CoA) (r), EC 2.3.1.9
   Acetyl-CoA + Dodecanoyl-CoA (n-C12:0CoA) <=> 3-Oxotetradecanoyl-CoA + CoA  (cytosol)
   Genes: WP_085892546.1

34. 3-hydroxyacyl-CoA dehydrogenase (3-oxotetradecanoyl-CoA), EC 1.1.1.35
   3-Oxotetradecanoyl-CoA + H+ + NADH <=> (S)-3-Hydroxytetradecanoyl-CoA + NAD+  (cytosol)
   Genes: WP_085890790.1 or WP_085891639.1 or WP_085892831.1

35. 3-hydroxyacyl-CoA dehydrogenase (3-oxotetradecanoyl-CoA), EC 1.1.1.35
   (S)-3-Hydroxytetradecanoyl-CoA + NAD+ => 3-Oxotetradecanoyl-CoA + H+ + NADH  (cytosol)
   Genes: WP_085890732.1 or WP_085890790.1

36. Acetyl-CoA C-acyltransferase (tetradecanoyl-CoA) (r), EC 2.3.1.9
   Acetyl-CoA + Tetradecanoyl-CoA (n-C14:0CoA) <=> 3-Oxohexadecanoyl-CoA + CoA  (cytosol)
   Genes: WP_085892546.1

37. 3-hydroxyacyl-CoA dehydrogenase (3-oxohexadecanoyl-CoA), EC 1.1.1.35
   3-Oxohexadecanoyl-CoA + H+ + NADH <=> (S)-3-Hydroxyhexadecanoyl-CoA + NAD+  (cytosol)
   Genes: WP_085890790.1 or WP_085891639.1 or WP_085892831.1

38. 3-hydroxyacyl-CoA dehydrogenase (3-oxohexadecanoyl-CoA), EC 1.1.1.35
   (S)-3-Hydroxyhexadecanoyl-CoA + NAD+ => 3-Oxohexadecanoyl-CoA + H+ + NADH  (cytosol)
   Genes: WP_085890732.1 or WP_085890790.1

39. Acetyl-CoA acyltransferase (hexadecanoyl-CoA), (r)
   3-Oxooctadecanoyl-CoA + CoA <=> Acetyl-CoA + Palmitoyl-CoA (n-C16:0CoA)  (cytosol)
   Genes: WP_085892546.1

40. Acetyl-CoA carboxylase, EC 6.4.1.2
   Acetyl-CoA + ATP + Bicarbonate => ADP + H+ + Malonyl-CoA + Phosphate  (cytosol)
   Genes: WP_085890813.1 and WP_085890814.1 and WP_085891939.1 and WP_085893224.1

41. Malonyl-CoA-ACP transacylase, EC 2.3.1.86
   Acyl carrier protein + Malonyl-CoA <=> CoA + Malonyl-[acyl-carrier protein]  (cytosol)
   Genes: WP_085890907.1 or (WP_085890986.1 and WP_085893086.1)

42. Fatty acid biosynthesis (n-C12:0)
   Acetoacetyl-ACP + 14 H+ + 4 Malonyl-[acyl-carrier protein] + 10 NADPH => 4 Acyl carrier protein + 4 CO2 + Dodecanoyl-ACP (n-C12:0ACP) + 5 H2O + 10 NADP+  (cytosol)
   Genes: (WP_085890588.1 and WP_085890837.1 and WP_085890905.1 and WP_085890906.1) or (WP_085890588.1 and WP_085890837.1 and WP_085890906.1 and WP_085891786.1) or (WP_085890837.1 and WP_085890905.1 and WP_085890906.1 and WP_085891962.1) or (WP_085890837.1 and WP_085890906.1 and WP_085891786.1 and WP_085891962.1)

43. Acetyl-CoA ACP transacylase, EC 2.3.1.86
   Acyl carrier protein + Acetyl-CoA <=> Acetyl-ACP + CoA  (cytosol)
   Genes: WP_085890739.1 or WP_085890905.1 or WP_085891786.1

44. Beta-ketoacyl-ACP synthase, EC 2.3.1.86
   Acetyl-ACP + H+ + Malonyl-[acyl-carrier protein] => Acyl carrier protein + Acetoacetyl-ACP + CO2  (cytosol)
   Genes: WP_085890669.1 or WP_085890739.1 or WP_085890905.1 or WP_085891786.1

45. Fatty acid biosynthesis (n-C14:0)
   Acetoacetyl-ACP + 17 H+ + 5 Malonyl-[acyl-carrier protein] + 12 NADPH => 5 Acyl carrier protein + 5 CO2 + 6 H2O + Myristoyl-ACP (n-C14:0ACP) + 12 NADP+  (cytosol)
   Genes: (WP_085890588.1 and WP_085890837.1 and WP_085890905.1 and WP_085890906.1) or (WP_085890588.1 and WP_085890837.1 and WP_085890906.1 and WP_085891786.1) or (WP_085890837.1 and WP_085890905.1 and WP_085890906.1 and WP_085891962.1) or (WP_085890837.1 and WP_085890906.1 and WP_085891786.1 and WP_085891962.1)

46. Fatty acid biosynthesis (n-C14:1)
   Acetoacetyl-ACP + 16 H+ + 5 Malonyl-[acyl-carrier protein] + 11 NADPH => 5 Acyl carrier protein + 5 CO2 + 6 H2O + 11 NADP+ + Cis-tetradec-7-enoyl-[acyl-carrier protein] (n-C14:1)  (cytosol)
   Genes: WP_085890588.1 and WP_085890837.1 and WP_085890906.1 and WP_085891786.1 and WP_085891962.1

47. Fatty acid biosynthesis (n-C16:0)
   Acetoacetyl-ACP + 20 H+ + 6 Malonyl-[acyl-carrier protein] + 14 NADPH => 6 Acyl carrier protein + 6 CO2 + 7 H2O + 14 NADP+ + Palmitoyl-ACP (n-C16:0ACP)  (cytosol)
   Genes: (WP_085890588.1 and WP_085890837.1 and WP_085890905.1 and WP_085890906.1) or (WP_085890588.1 and WP_085890837.1 and WP_085890906.1 and WP_085891786.1) or (WP_085890837.1 and WP_085890905.1 and WP_085890906.1 and WP_085891962.1) or (WP_085890837.1 and WP_085890906.1 and WP_085891786.1 and WP_085891962.1)

48. Fatty acid biosynthesis (n-C16:1)
   Acetoacetyl-ACP + 19 H+ + 6 Malonyl-[acyl-carrier protein] + 13 NADPH => 6 Acyl carrier protein + 6 CO2 + 7 H2O + Cis-hexadec-9-enoyl-[acyl-carrier protein] (n-C16:1) + 13 NADP+  (cytosol)
   Genes: WP_085890588.1 and WP_085890837.1 and WP_085890906.1 and WP_085891786.1 and WP_085891962.1

49. Fatty acid biosynthesis (n-C18:1)
   Acetoacetyl-ACP + 22 H+ + 7 Malonyl-[acyl-carrier protein] + 15 NADPH => 7 Acyl carrier protein + 7 CO2 + 8 H2O + 15 NADP+ + Cis-octadec-11-enoyl-[acyl-carrier protein] (n-C18:1)  (cytosol)
   Genes: WP_085890588.1 and WP_085890837.1 and WP_085890905.1 and WP_085890906.1 and WP_085891786.1 and WP_085891962.1

50. 3-hydroxy-myristoyl-ACP synthesis
   Dodecanoyl-ACP (n-C12:0ACP) + 2 H+ + Malonyl-[acyl-carrier protein] + NADPH => (R)-3-Hydroxytetradecanoyl-[acyl-carrier protein] + Acyl carrier protein + CO2 + NADP+  (cytosol)
   Genes: (WP_085890905.1 and WP_085890906.1) or (WP_085890906.1 and WP_085891786.1)

51. Beta-ketoacyl-ACP synthase (2), EC 2.3.1.180
   Acetyl-CoA + H+ + Malonyl-[acyl-carrier protein] => Acetoacetyl-ACP + CO2 + CoA  (cytosol)
   Genes: WP_085890739.1 or WP_085890905.1

52. Malonyl-ACP decarboxylase, EC 4.1.1.87
   H+ + Malonyl-[acyl-carrier protein] => Acetyl-ACP + CO2  (cytosol)
   Genes: WP_085890669.1 or WP_085890739.1 or WP_085890905.1 or WP_085891786.1

53. Acetyl-CoA C-acyltransferase (decanoyl-CoA) (r), EC 2.3.1.9
   3-Oxododecanoyl-CoA + CoA => Acetyl-CoA + Decanoyl-CoA (n-C10:0CoA)  (cytosol)
   Genes: WP_085892546.1

54. 3-hydroxyacyl-CoA dehydrogenase (3-oxododecanoyl-CoA), EC 1.1.1.35
   3-Oxododecanoyl-CoA + H+ + NADH <=> (S)-3-Hydroxydodecanoyl-CoA + NAD+  (cytosol)
   Genes: WP_085890790.1 or WP_085891639.1 or WP_085892831.1

55. 3-hydroxyacyl-CoA dehydrogenase (3-oxododecanoyl-CoA), EC 1.1.1.35
   (S)-3-Hydroxydodecanoyl-CoA + NAD+ => 3-Oxododecanoyl-CoA + H+ + NADH  (cytosol)
   Genes: WP_085890732.1 or WP_085890790.1

56. 3-hydroxyacyl-CoA dehydrogenase (3-oxooctadecanoyl-CoA), peroxisomal, EC 1.1.1.35
   3-Oxooctadecanoyl-CoA + H+ + NADH <=> (S)-3-Hydroxyoctadecanoyl-CoA + NAD+  (cytosol)
   Genes: WP_085890790.1 or WP_085891639.1 or WP_085892831.1

57. 3-hydroxyacyl-CoA dehydrogenase (3-oxooctadecanoyl-CoA), EC 1.1.1.35
   (S)-3-Hydroxyoctadecanoyl-CoA + NAD+ => 3-Oxooctadecanoyl-CoA + H+ + NADH  (cytosol)
   Genes: WP_085890790.1